# Toll-like receptor signaling pathway - Penaeus monodon (black tiger shrimp)
KEGG pathway pmoo04620
Organism: Penaeus monodon (black tiger shrimp) (Eukaryotes > Animals > other Arthropods > Crustaceans)
Genes are placed on KEGG's reference pathway by orthology. The organism may not use every step.
Class: Organismal Systems > Immune system

Specific families of pattern recognition receptors are responsible for detecting microbial pathogens and generating innate immune responses. Toll-like receptors (TLRs) are membrane-bound receptors identified as homologs of Toll in Drosophila. Mammalian TLRs are expressed on innate immune cells, such as macrophages and dendritic cells, and respond to the membrane components of Gram-positive or Gram-negative bacteria. Pathogen recognition by TLRs provokes rapid activation of innate immunity by inducing production of proinflammatory cytokines and upregulation of costimulatory molecules. TLR signaling pathways are separated into two groups: a MyD88-dependent pathway that leads to the production of proinflammatory cytokines with quick activation of NF-{kappa}B and MAPK, and a MyD88-independent pathway associated with the induction of IFN-beta and IFN-inducible genes, and maturation of dendritic cells with slow activation of NF-{kappa}B and MAPK.

Interactions and regulation (reference wiring, genes placed by orthology):
- 119575134 [RAC1]/119584362 [RAC1] activates Pi3K92E/Pi3K21B/119583660 [PIK3CA_B_D].
- Pi3K92E/Pi3K21B/119583660 [PIK3CA_B_D] indirectly activates Akt.
- Akt indirectly activates 119593982 [NFKB1].
- Myd88 activates the complex of 119582453 [IRAK1] + 119591513 [IRAK4].
- The complex of 119582453 [IRAK1] + 119591513 [IRAK4] activates 119594067 [TRAF6].
- 119594067 [TRAF6] activates 119586132 [MAP3K7].
- 119586132 [MAP3K7] activates 119582859 [MAP2K4]/119590893 [MAP2K7]/119591241 [MAP2K7] by phosphorylation.
- 119582859 [MAP2K4]/119590893 [MAP2K7]/119591241 [MAP2K7] phosphorylates bsk.
- bsk phosphorylates 119586281 [JUN].
- Myd88 activates 119594067 [TRAF6].
- 119578124 [MAP3K7IP1] binds 119586132 [MAP3K7].
- 119580127 [NFKBIA] inhibits 119593982 [NFKB1].
- 119594067 [TRAF6] activates 119586132 [MAP3K7].
- Dsor1 phosphorylates rl.
- rl activates 119586281 [JUN].
- 119596103 [P38] activates 119586281 [JUN].
- Myd88 activates 119582453 [IRAK1].
- 119591513 [IRAK4] binds 119594067 [TRAF6].
- 119591513 [IRAK4] activates 119582453 [IRAK1] by phosphorylation.

Genes:
- 119575134: ras-related C3 botulinum toxin substrate 1-like [K04392]
- 119584362: ras-related C3 botulinum toxin substrate 1 [K04392]
- 119583660: phosphatidylinositol 4,5-bisphosphate 3-kinase catalytic subunit alpha isoform-like [K00922; EC 2.7.1.153]
- Pi3K92E (119592455): phosphatidylinositol 4,5-bisphosphate 3-kinase catalytic subunit delta isoform-like [K00922; EC 2.7.1.153]
- Pi3K21B (119586926): phosphatidylinositol 3-kinase regulatory subunit alpha-like [K02649]
- Akt (119583638): RAC-alpha serine/threonine-protein kinase-like [K04456; EC 2.7.11.1]
- 119580195: toll-interacting protein B-like [K05402]
- Myd88 (119579524): myeloid differentiation primary response protein MyD88-like isoform X1 [K04729]
- 119591513: interleukin-1 receptor-associated kinase 4-like [K04733; EC 2.7.11.1]
- 119582453: LOW QUALITY PROTEIN: uncharacterized protein LOC119582453 [K04730; EC 2.7.11.1]
- 119594067: LOW QUALITY PROTEIN: TNF receptor-associated factor 6-like [K03175; EC 2.3.2.27]
- 119578124: LOW QUALITY PROTEIN: TGF-beta-activated kinase 1 and MAP3K7-binding protein 1-like [K04403]
- 119586132: mitogen-activated protein kinase kinase kinase 7-like [K04427; EC 2.7.11.25]
- 119580127: NF-kappa-B inhibitor cactus-like [K04734]
- 119593982: nuclear factor NF-kappa-B p105 subunit-like [K02580]
- Dsor1 (119593844): dual specificity mitogen-activated protein kinase kinase 1-like [K04368; EC 2.7.12.2]
- rl (119579404): mitogen-activated protein kinase 1-like [K04371; EC 2.7.11.24]
- 119582859: LOW QUALITY PROTEIN: dual specificity mitogen-activated protein kinase kinase 4-like [K04430; EC 2.7.12.2]
- 119590893: LOW QUALITY PROTEIN: dual specificity mitogen-activated protein kinase kinase 7-like [K04431; EC 2.7.12.2]
- 119591241: dual specificity mitogen-activated protein kinase kinase 7-like [K04431; EC 2.7.12.2]
- 119596103: mitogen-activated protein kinase 14-like isoform X1 [K04441; EC 2.7.11.24]
- bsk (119599327): LOW QUALITY PROTEIN: stress-activated protein kinase JNK-like [K04440; EC 2.7.11.24]
- 119586281: transcription factor AP-1-like [K04448]
- IKKepsilon (119575141): serine/threonine-protein kinase TBK1-like isoform X1 [K05410; EC 2.7.11.10]
